Heme O biosynthesis in Kushneria phyllosphaerae

Class: Porphyrin-containing compound metabolism. Proteins placed by automatic annotation (unreviewed entries).

Sub-pathway: heme O from protoheme
Step 1 of 1: heme o synthase (EC 2.5.1.141). Genes: cyoE (KSP9073_02008, A0A2R8CM49)
  heme b + (2E,6E)-farnesyl diphosphate + H2O = Fe(II)-heme o + diphosphate [RHEA:28070]
